# Porphyrin metabolism - Shewanella oneidensis
KEGG pathway son00860
Organism: Shewanella oneidensis (Prokaryotes > Bacteria > other Gammaproteobacteria > Shewanella)
Genes are placed on KEGG's reference pathway by orthology. The organism may not use every step.
Class: Metabolism > Metabolism of cofactors and vitamins

Porphyrins are a group of chemical compounds with the backbone ring structure consisting of four linked pyrrole units. Metal complexes of porphyrins, as well as those of corrinoids with the one-carbon shorter ring structure, play important biological roles. They include iron-containing heme, magnesium-containing chlorophyll, nickel-containing coenzyme F430 and cobalt-containing cobamide (such as vitamin B12 coenzyme) as shown in this map.

## Heme biosynthesis, plants and bacteria, glutamate => heme (module M00121, complete in this genome)
1) L-Glutamate => L-Glutamyl-tRNA(Glu). tRNA(Glu) + L-Glutamate + ATP <=> L-Glutamyl-tRNA(Glu) + Diphosphate + AMP (R05578, EC 6.1.1.17). Catalysed by glutamyl-tRNA synthetase: gltX (SO_3130).
2) L-Glutamyl-tRNA(Glu) => (S)-4-Amino-5-oxopentanoate. L-Glutamyl-tRNA(Glu) + NADPH + H+ <=> (S)-4-Amino-5-oxopentanoate + tRNA(Glu) + NADP+ (R04109, EC 1.2.1.70). Catalysed by glutamyl-tRNA reductase: hemA (SO_3834).
3) (S)-4-Amino-5-oxopentanoate => 5-Aminolevulinate. 5-Aminolevulinate <=> (S)-4-Amino-5-oxopentanoate (R02272, EC 5.4.3.8). Catalysed by glutamate-1-semialdehyde 2,1-aminomutase: hemL (SO_1300).
4) 5-Aminolevulinate => Porphobilinogen. 2 5-Aminolevulinate <=> Porphobilinogen + 2 H2O (R00036, EC 4.2.1.24). Catalysed by porphobilinogen synthase: hemB (SO_2587), hemB (SO_4208).
5) Porphobilinogen => Hydroxymethylbilane. 4 Porphobilinogen + H2O <=> Hydroxymethylbilane + 4 Ammonia (R00084, EC 2.5.1.61). Catalysed by hydroxymethylbilane synthase: hemC (SO_4313).
6) Hydroxymethylbilane => Uroporphyrinogen III. Hydroxymethylbilane <=> Uroporphyrinogen III + H2O (R03165, EC 4.2.1.75). Catalysed by uroporphyrinogen-III synthase: hemD (SO_4314).
7) Uroporphyrinogen III => Coproporphyrinogen III. Uroporphyrinogen III <=> Coproporphyrinogen III + 4 CO2 (R03197, EC 4.1.1.37). Catalysed by uroporphyrinogen decarboxylase: hemE (SO_0435).
8) Coproporphyrinogen III => Protoporphyrinogen IX. Coproporphyrinogen III + Oxygen <=> Protoporphyrinogen IX + 2 CO2 + 2 H2O (R03220, EC 1.3.3.3). Catalysed by coproporphyrinogen III oxidase: hemF (SO_0038). Alternatively: Coproporphyrinogen III + 2 S-Adenosyl-L-methionine <=> Protoporphyrinogen IX + 2 CO2 + 2 L-Methionine + 2 5'-Deoxyadenosine (R06895, EC 1.3.98.3). Catalysed by oxygen-independent coproporphyrinogen III oxidase: hemN (SO_4730).
9) Protoporphyrinogen IX => Protoporphyrin. Protoporphyrinogen IX + 3 Quinone <=> Protoporphyrin + 3 Hydroquinone (R09489, EC 1.3.5.3). Catalysed by menaquinone-dependent protoporphyrinogen oxidase: hemG (SO_0025), hemG (SO_0027), hemG (SO_3720).
10) Protoporphyrin => Heme. Protoporphyrin + Fe2+ <=> Heme + 2 H+ (R00310, EC 4.98.1.1). Catalysed by protoporphyrin/coproporphyrin ferrochelatase: hemH (SO_2019), hemH (SO_3348).

## Cobalamin biosynthesis, cobyrinate a,c-diamide => cobalamin (module M00122, complete in this genome)
1) Cob(II)yrinate a,c diamide => Adenosyl cobyrinate a,c diamide. 2 ATP + 2 Cob(II)yrinate a,c diamide + [Reduced NADPH---hemoprotein reductase] <=> 2 Triphosphate + 2 Adenosyl cobyrinate a,c diamide + [Oxidized NADPH---hemoprotein reductase] (R12184, EC 2.5.1.17). Catalysed by cob(I)alamin adenosyltransferase: cobO (SO_1039).
2) Adenosyl cobyrinate a,c diamide => Adenosyl cobyrinate hexaamide. Adenosyl cobyrinate a,c diamide + 4 L-Glutamine + 4 ATP + 4 H2O <=> Adenosyl cobyrinate hexaamide + 4 L-Glutamate + 4 Orthophosphate + 4 ADP (R05225, EC 6.3.5.10). Catalysed by adenosylcobyric acid synthase: cobQ (SO_1038).
3) Adenosyl cobyrinate hexaamide => Adenosyl cobinamide. ATP + Adenosyl cobyrinate hexaamide + (R)-1-Aminopropan-2-ol <=> ADP + Orthophosphate + Adenosyl cobinamide (R07302, EC 6.3.1.10). Catalysed by adenosylcobinamide-phosphate synthase: cobD (SO_1321).
4) Adenosyl cobinamide => Adenosyl cobinamide phosphate. Adenosyl cobinamide + ATP <=> Adenosyl cobinamide phosphate + ADP (R05221, EC 2.7.1.156). Catalysed by adenosylcobinamide kinase / adenosylcobinamide-phosphate guanylyltransferase: cobU (SO_1037). Alternatively: Adenosyl cobinamide + GTP <=> Adenosyl cobinamide phosphate + GDP (R06558, EC 2.7.1.156). Catalysed by adenosylcobinamide kinase / adenosylcobinamide-phosphate guanylyltransferase: cobU.
  Alternative to steps 3-4: Adenosyl cobyrinate hexaamide => Adenosyl cobinamide phosphate. Adenosyl cobyrinate hexaamide + D-1-Aminopropan-2-ol O-phosphate + ATP <=> Adenosyl cobinamide phosphate + ADP + Orthophosphate (R06529, EC 6.3.1.10). Catalysed by adenosylcobinamide-phosphate synthase: cobD.
5) Adenosyl cobinamide phosphate => Adenosine-GDP-cobinamide. Adenosyl cobinamide phosphate + GTP <=> Adenosine-GDP-cobinamide + Diphosphate (R05222, EC 2.7.7.62). Catalysed by adenosylcobinamide kinase / adenosylcobinamide-phosphate guanylyltransferase: cobU.
6) New starting compound: Dimethylbenzimidazole => N1-(5-Phospho-alpha-D-ribosyl)-5,6-dimethylbenzimidazole. Nicotinate D-ribonucleotide + Dimethylbenzimidazole <=> Nicotinate + N1-(5-Phospho-alpha-D-ribosyl)-5,6-dimethylbenzimidazole + H+ (R04148, EC 2.4.2.21). Catalysed by nicotinate-nucleotide--dimethylbenzimidazole phosphoribosyltransferase: cobT (SO_1035).
7) N1-(5-Phospho-alpha-D-ribosyl)-5,6-dimethylbenzimidazole => alpha-Ribazole. N1-(5-Phospho-alpha-D-ribosyl)-5,6-dimethylbenzimidazole + H2O <=> alpha-Ribazole + Orthophosphate (R04594, EC 3.1.3.73). Catalysed by alpha-ribazole phosphatase: cobC (SO_1031).
8) Adenosine-GDP-cobinamide + alpha-Ribazole => Cobamide coenzyme. Cobamide coenzyme + GMP <=> Adenosine-GDP-cobinamide + alpha-Ribazole (R05223, EC 2.7.8.26). Catalysed by adenosylcobinamide-GDP ribazoletransferase: cobS (SO_1036).

## Siroheme biosynthesis, glutamyl-tRNA => siroheme (module M00846, partly present)
1) L-Glutamyl-tRNA(Glu) => (S)-4-Amino-5-oxopentanoate. Reaction R04109 (hemA), as in step 2 of module M00121.
2) (S)-4-Amino-5-oxopentanoate => 5-Aminolevulinate. Reaction R02272 (hemL), as in step 3 of module M00121.
3) 5-Aminolevulinate => Porphobilinogen. Reaction R00036 (hemB), as in step 4 of module M00121.
4) Porphobilinogen => Hydroxymethylbilane. Reaction R00084 (hemC), as in step 5 of module M00121.
5) Hydroxymethylbilane => Uroporphyrinogen III. Reaction R03165 (hemD), as in step 6 of module M00121.
6) Uroporphyrinogen III => Precorrin 2. 2 S-Adenosyl-L-methionine + Uroporphyrinogen III <=> 2 S-Adenosyl-L-homocysteine + Precorrin 2 (R03194, EC 2.1.1.107). Catalysed by uroporphyrin-III C-methyltransferase: cysG (SO_3728); uroporphyrin-III C-methyltransferase: hemX (SO_4315).
7) Precorrin 2 => Sirohydrochlorin. Precorrin 2 + NAD+ <=> Sirohydrochlorin + NADH + H+ (R03947, EC 1.3.1.76). Catalysed by precorrin-2 dehydrogenase: SO_3108.
8) Sirohydrochlorin => Siroheme. Reaction R02864. No gene is listed for this step.

## Further reactions
  Coproporphyrin III => Fe-coproporphyrin III. Fe-coproporphyrin III + 2 H+ <=> Coproporphyrin III + Fe2+ (R11329, EC 4.99.1.9). Catalysed by protoporphyrin/coproporphyrin ferrochelatase: hemH.
  Cob(I)yrinate a,c diamide => Adenosyl cobyrinate a,c diamide. Cob(I)yrinate a,c diamide + ATP <=> Adenosyl cobyrinate a,c diamide + Triphosphate (R05220, EC 2.5.1.17). Catalysed by cob(I)alamin adenosyltransferase: cobO.
  Uroporphyrinogen I => Coproporphyrinogen I. Uroporphyrinogen I <=> Coproporphyrinogen I + 4 CO2 (R04972, EC 4.1.1.37). Catalysed by uroporphyrinogen decarboxylase: hemE.
  Fe2+ => Fe3+. Oxygen + 4 Fe2+ + 4 H+ <=> 4 Fe3+ + 2 H2O (R00078, EC 1.16.3.1). Catalysed by bacterioferritin: brf2 (SO_1111), brf1 (SO_1112).
  Heme => Heme O. Heme + H2O + trans,trans-Farnesyl diphosphate <=> Heme O + Diphosphate (R07411, EC 2.5.1.141). Catalysed by heme o synthase: ctaB (SO_4614).
  Heme O => Heme A. Heme O + H2O + 2 Acceptor <=> Heme A + 2 Reduced acceptor (R07412, EC 1.17.99.9). Catalysed by heme a synthase: ctaA (SO_4613).
  Heme => Biliverdin-IX-delta + Fe2+. Heme + 3 Reduced acceptor + 3 Oxygen <=> Biliverdin-IX-delta + CO + Fe2+ + 3 Acceptor + 3 H2O (R11816, EC 1.14.99.58). Catalysed by heme oxygenase (biliverdin-IX-beta and delta-forming): hmuZ (SO_3667).
  Heme => Biliverdin-IX-beta + Fe2+. Heme + 3 Reduced acceptor + 3 Oxygen <=> Biliverdin-IX-beta + CO + Fe2+ + 3 Acceptor + 3 H2O (R11817, EC 1.14.99.58). Catalysed by heme oxygenase (biliverdin-IX-beta and delta-forming): hmuZ.
  Cob(I)alamin => Cobamide coenzyme. ATP + Cob(I)alamin <=> Triphosphate + Cobamide coenzyme (R01492, EC 2.5.1.17). Catalysed by cob(I)alamin adenosyltransferase: cobO.
  Cobinamide => Adenosyl cobinamide. ATP + Cobinamide <=> Triphosphate + Adenosyl cobinamide (R07268, EC 2.5.1.17). Catalysed by cob(I)alamin adenosyltransferase: cobO.

## Compounds on the reference map, across all species
L-Glutamate; Heme; Glycine; L-Threonine; Cobamide coenzyme; 5-Aminolevulinate; Bilirubin; Biliverdin; Cytochrome c; Cob(II)alamin; Siroheme; Cob(I)alamin; Porphobilinogen; Aquacob(III)alamin; Hydroxymethylbilane; Uroporphyrinogen III; Protoporphyrinogen IX; Hemoglobin; Chlorophyllide; Protoporphyrin; Precorrin 2; Uroporphyrin III; 4,5-Dioxopentanoate; Cyanocobalamin; Protochlorophyllide; L-Glutamyl-tRNA(Glu); Transferrin[Fe(II)]2; Dimethylbenzimidazole; Transferrin[Fe(III)]2; (R)-1-Aminopropan-2-ol; Coproporphyrinogen III; Aminoimidazole ribotide; Magnesium protoporphyrin; (S)-4-Amino-5-oxopentanoate; D-1-Aminopropan-2-ol O-phosphate; Magnesium protoporphyrin monomethyl ester; N1-(5-Phospho-alpha-D-ribosyl)-5,6-dimethylbenzimidazole; Chlorophyll a; Chlorophyll b; Uroporphyrinogen I; Uroporphyrin I; Coproporphyrinogen I; Coproporphyrin I; Coproporphyrin III; Precorrin 3A; Cobyrinate; Cobinamide; alpha-Ribazole; Coenzyme F430; Sirohydrochlorin; Apoferritin; Apotransferrin; Oxyhemoglobin; Myoglobin; Cytochrome a; Catalase; Peroxidase; (3Z)-Phycocyanobilin; Bilirubin beta-diglucuronide; L-Urobilinogen; I-Urobilinogen; D-Urobilinogen; L-Urobilin; Urobilin; D-Urobilin; Pheophytin a; Bacteriopheophytin; (3Z)-Phycoerythrobilin; (3Z)-Phytochromobilin; Precorrin 6Y; Precorrin 6X; Hydrogenobyrinate; Precorrin 3B; Precorrin 4; Precorrin 8X; Precorrin 5; Hydrogenobyrinate a,c diamide; Cob(II)yrinate a,c diamide; Cob(I)yrinate a,c diamide; Adenosyl cobyrinate a,c diamide; Adenosyl cobyrinate hexaamide; Adenosyl cobinamide; Adenosyl cobinamide phosphate; Adenosine-GDP-cobinamide; Bacteriochlorophyll a; Bacteriochlorophyll b; Cobalt-sirohydrochlorin; Cobalt-precorrin 4; Cobalt-precorrin 6; Cobalt-dihydro-precorrin 6; Cobalt-precorrin 8; 15,16-Dihydrobiliverdin; 13(1)-Hydroxy-magnesium-protoporphyrin IX 13-monomethyl ester; 13(1)-Oxo-magnesium-protoporphyrin IX 13-monomethyl ester; Divinylprotochlorophyllide; Divinyl chlorophyllide a; Divinylchlorophyll a; Zn-Bacteriochlorophyll a; L-Threonine O-3-phosphate; Fe2+; Fe3+; Heme A; Heme O; Cobalt-precorrin 5A; Cobalt-precorrin 5B; Cobalt-precorrin 7; 7(1)-Hydroxychlorophyllide a; Chlorophyllide b; Cobalt-factor III; Pheophorbide a; Red chlorophyll catabolite; Pyropheophorbide a; Primary fluorescent chlorophyll catabolite; 7(1)-Hydroxychlorophyll a; 3-Vinylbacteriochlorophyllide a; 3-Hydroxyethylbacteriochlorophyllide a; 3-Hydroxyethylchlorophyllide a; Bacteriochlorophyllide a; Bacteriochlorophyllide b; 8-Ethyl-12-methyl-3-vinylbacteriochlorophyllide d; Bacteriochlorophyllide d; Bacteriochlorophyllide c; Bacteriochlorophyll d; Bacteriochlorophyll c; Ferritin; 5-Oxo-delta-bilirubin; Geranylgeranyl bacteriochlorophyllide a; Fe-coproporphyrin III; 8,12-Diethyl-3-vinylbacteriochlorophyllide d; 12-Ethyl-8-propyl-3-vinylbacteriochlorophyllide d; 12-Ethyl-8-isobutyl-3-vinylbacteriochlorophyllide d; 8-Ethyl-12-methylbacteriochlorophyllide d; 8,12-Diethylbacteriochlorophyllide d; 12-Ethyl-8-propylbacteriochlorophyllide d; 12-Ethyl-8-isobutylbacteriochlorophyllide d; Geranylgeranyl bacteriochlorophyllide b; Nickel-sirohydrochlorin; Nickel-sirohydrochlorin a,c-diamide; 15,17(3)-Seco-F430-17(3)-acid; Bacteriochlorophyllide e; Biliverdin-IX-delta; Biliverdin-IX-beta; 5-Hydroxybenzimidazole; 12,18-Didecarboxysiroheme; Dihydro-heme d1; Heme d1; 5-Methoxybenzimidazole; 5-Methoxy-6-methylbenzimidazole

## Modules complete in this genome
  Heme biosynthesis, plants and bacteria, glutamate => heme (M00121)
  Cobalamin biosynthesis, cobyrinate a,c-diamide => cobalamin (M00122)

## Related pathways
  Purine metabolism; Alanine, aspartate and glutamate metabolism; Glycine, serine and threonine metabolism; Riboflavin metabolism
